Organism: Okeania hirsuta. Proteins placed by automatic annotation (unreviewed entries).

Member: cysteine desulfurase (EC 2.8.1.7). Genes: iscS (D5R40_25075, A0A3N6PLB4)
  (sulfur carrier)-H + L-cysteine = (sulfur carrier)-SH + L-alanine [RHEA:43892]

Pathway: iron-sulfur cluster biosynthesis (cofactor biosynthesis) in Okeania hirsuta.
